One subsystem of 10181 (GEMsforTrophicLevels), a genome-scale metabolic model of Heterocephalus glaber: 58 reactions and 71 genes.

1. HMR_3747, EC 2.6.1.42
   AKG + valine → 3-methyl-2-oxobutyrate + glutamate  (cytosol)
   Genes: ENSHGLG00000017178

2. Formation of 2-Hydroxy-Isovalerate, EC 1.1.1.27
   3-methyl-2-oxobutyrate + H+ + NADH ⇌ NAD+ + 2-Hydroxy-Isovalerate  (cytosol)
   Genes: ENSHGLG00000001799 or Uevld or ENSHGLG00000015435
   Evidence: PMID 1429566

3. HMR_3777, EC 2.6.1.42
   AKG + isoleucine → 2-oxo-3-methylvalerate + glutamate  (cytosol)
   Genes: ENSHGLG00000017178

4. Formation of 2-Hydroxy-3-Methyl-Valerate, EC 1.1.1.27
   2-oxo-3-methylvalerate + H+ + NADH ⇌ NAD+ + 2-Hydroxy-3-Methyl-Valerate  (cytosol)
   Genes: ENSHGLG00000001799 or Uevld or ENSHGLG00000015435
   Evidence: PMID 1429566

5. HMR_4797, EC 1.2.1.3
   2-methyl-3-oxopropanoate + H2O + NAD+ → 2 H+ + methylmalonate + NADH  (cytosol)
   Genes: ENSHGLG00000003415 or Aldh9a1 or Aldh3a2 or Aldh7a1 or Aldh2
   Evidence: PMID 10947204, 10989432, 1527093, 16683190, 8120000, 8155713, 8634152, 9787093

6. HMR_6923, EC 2.6.1.42, 2.6.1.6
   AKG + leucine → 4-methyl-2-oxopentanoate + glutamate  (cytosol)
   Genes: ENSHGLG00000017178

7. HMR_6924, EC 1.13.11.-
   4-methyl-2-oxopentanoate + O2 → beta-hydroxy-beta-methylbutyrate + CO2  (cytosol)
   Genes: Ido2 or Aloxe3 or Alox12b
   Evidence: PMID 11027593

8. HMR_6925, EC 1.1.1.-
   4-methyl-2-oxopentanoate + H+ + NADH ⇌ alpha-hydroxyisocaproic acid + NAD+  (cytosol)
   Genes: LOC101717353 or Bdh2 or Sdr16c5 or ENSHGLG00000004777 or Mdh1b or ENSHGLG00000005855 or Htatip2 or Ctbp1 or LOC101705915 or Hsd17b11 or LOC101706493 or Hsd3b7 or Sdr42e1 or Sdr42e2 or Rdh13 or Hsd11b2 or Rdh14 or Wwox or Rdh10 or Cbr4 or Sdr9c7 or ENSHGLG00000016535 or Rdh12 or Hsd17b8
   Evidence: PMID 6434570, 6688766

9. HMR_6927, EC 6.4.1.4
   2-methylglutaconic acid + CoA + H+ ⇌ 2-methylglutaconyl-CoA + H2O  (mitochondria)
   Genes: Mccc2 and Mccc1
   Evidence: PMID 7059658

10. HMR_6926, EC 6.4.1.4
   2-methylglutaconyl-CoA + ADP + H+ + Pi ⇌ ATP + HCO3- + tiglyl-CoA  (mitochondria)
   Genes: Mccc2 and Mccc1
   Evidence: PMID 7059658

11. HMR_3208, EC 6.4.1.3
   ATP + HCO3- + propanoyl-CoA → ADP + H+ + methylmalonyl-CoA + Pi  (mitochondria)
   Genes: Pcca and Pccb
   Evidence: PMID 2740237, 6765947

12. HMR_3213, EC 5.1.99.1
   methylmalonyl-CoA → (R)-methylmalonyl-CoA  (mitochondria)
   Genes: Mcee
   Evidence: PMID 11481338, 2862845, 3071715, 13934211

13. HMR_3215, EC 5.4.99.2
   (R)-methylmalonyl-CoA → succinyl-CoA  (mitochondria)
   Genes: Mmut
   Evidence: PMID 2453061, 6124211, 9285782

14. HMR_8787, EC 4.1.1.9
   H+ + methylmalonyl-CoA → CO2 + propanoyl-CoA  (mitochondria)
   Genes: Mlycd

15. HMR_3211, EC 1.3.8.7
   propanoyl-CoA + ubiquinone → acrylyl-CoA + ubiquinol  (mitochondria)
   Genes: ENSHGLG00000003555 or Acadm or ENSHGLG00000015192
   Evidence: PMID 10502673, 3597357, 4062874

16. HMR_3796, EC 6.2.1.1, 6.2.1.17
   AMP + H+ + propanoyl-CoA ⇌ CoA + propinol adenylate  (mitochondria)
   Genes: Acss1 or Acss3 or Acss2
   Evidence: PMID 10843999, 1924964, 2009071, 2884217, 7341659

17. (S)-Methylmalonyl Coenzyme A Hydrolase, EC 3.1.2.17
   H2O + methylmalonyl-CoA ⇌ CoA + H+ + methylmalonate  (mitochondria)
   Evidence: PMID 3071714, 6885824

18. HMR_3763, EC 3.1.2.17, 1.2.1.18
   CoA + H+ + methylmalonate → (R)-methylmalonyl-CoA + H2O  (mitochondria)
   Genes: Aldh6a1
   Evidence: PMID 3071714, 6885824

19. HMR_3773, EC 6.4.1.4
   3-methylcrotonyl-CoA + ATP + HCO3- → 3-methylglutaconyl-CoA + ADP + H+ + Pi  (mitochondria)
   Genes: Mccc2 and Mccc1
   Evidence: PMID 11401427

20. HMR_3775, EC 4.2.1.18
   3-methylglutaconyl-CoA + H2O ⇌ HMG-CoA  (mitochondria)
   Genes: Auh
   Evidence: PMID 3071703

21. Formation of 3-Methyl-Glutaconate
   3-methylglutaconyl-CoA + H2O → CoA + H+ + 3-Methyl-Glutaconate  (mitochondria)
   Evidence: PMID 7603789

22. HMR_3783, EC 1.3.8.1, 1.3.99.12
   2-methylbutyryl-CoA + ubiquinone ⇌ tiglyl-CoA + ubiquinol  (mitochondria)
   Genes: Acads or Acadsb
   Evidence: PMID 6401712

23. HMR_3785, EC 4.2.1.17
   H2O + tiglyl-CoA → (S)-3-hydroxy-2-methylbutyryl-CoA  (mitochondria)
   Genes: Hadha and Echs1 and Ehhadh
   Evidence: PMID 10671535, 12467702

24. HMR_3823, EC 1.1.1.178, 1.1.1.35
   (S)-3-hydroxy-2-methylbutyryl-CoA + NAD+ ⇌ 2-methylacetoacetyl-CoA + H+ + NADH  (mitochondria)
   Genes: Hadh or Hsd17b10
   Evidence: PMID 10329704, 7639524, 8687463

25. HMR_3206, EC 2.3.1.16
   2-methylacetoacetyl-CoA + CoA → acetyl-CoA + propanoyl-CoA  (mitochondria)
   Genes: Hadhb and Acaa2 and Hadha
   Evidence: PMID 10064897, 1121274, 15043762, 2575092, 6378901, 7958339

26. Acetylation of Isoleucine
   acetyl-CoA + isoleucine → CoA + H+ + Acetyl Isoleucine (Chemspider Id: 9964364)  (mitochondria)
   Evidence: PMID 24816252

27. Acetylation of Leucine
   acetyl-CoA + leucine → CoA + H+ + N-Acetylleucine  (mitochondria)
   Evidence: PMID 24816252

28. Formation of 2-Methyl-3-Hydroxy-Butyrate
   (S)-3-hydroxy-2-methylbutyryl-CoA + H2O → CoA + H+ + 2-Methyl-3-Hydroxy-Butyrate  (mitochondria)
   Evidence: PMID 10755375, 1861461, 8487503

29. HMR_3769, EC 1.3.8.4
   3-methylcrotonyl-CoA + ubiquinol ⇌ isovaleryl-CoA + ubiquinone  (mitochondria)
   Genes: Ivd
   Evidence: PMID 3597357, 9214289

30. HMR_3790, EC 1.2.3.1
   2-methyl-3-oxopropanoate + H2O + O2 → H+ + H2O2 + methylmalonate  (cytosol)
   Genes: Aox1
   Evidence: PMID 11569919, 16143537

31. 3-Hydroxyisobutyryl Coenzyme A Hydrolase, Mitochondrial, EC 3.1.2.4
   H2O + (S)-3-Hydroxyisobutyryl Coenzyme A → 3-hydroxyisobutyrate + CoA + H+  (mitochondria)
   Evidence: PMID 8824301

32. HMR_3757, EC 1.1.1.31, 1.1.1.35
   3-hydroxyisobutyrate + NAD+ → 2-methyl-3-oxopropanoate + H+ + NADH  (mitochondria)
   Genes: Hadh or Hsd17b10 or Hibadh
   Evidence: PMID 10329704, 10989433, 16466957, 16794601, 6773478, 8313870, 8687463

33. HMR_3761, EC 1.2.1.18
   2-methyl-3-oxopropanoate + CoA + NAD+ → (R)-methylmalonyl-CoA + H+ + NADH  (mitochondria)
   Genes: Aldh6a1
   Evidence: PMID 10989432, 2768248

34. HMR_3795, EC 1.2.1.27
   2-methyl-3-oxopropanoate + CoA + NAD+ → CO2 + NADH + propanoyl-CoA  (mitochondria)
   Genes: Aldh6a1
   Evidence: PMID 10989432, 1527093, 2768248, 8120000

35. HMR_8088, EC 2.6.1.22
   2-methyl-3-oxopropanoate + glutamate ⇌ AKG + L-3-amino-isobutanoate  (mitochondria)
   Genes: Abat

36. HMR_3744, EC 2.6.1.42
   AKG + valine → 3-methyl-2-oxobutyrate + glutamate  (mitochondria)
   Genes: Bcat2
   Evidence: PMID 12234469, 12504794, 8938168, 9681479, 974100

37. HMR_3748, EC 1.2.1.25
   3-methyl-2-oxobutyrate + CoA + NAD+ → CO2 + isobutyryl-CoA + NADH  (mitochondria)
   Genes: Bckdhb and ENSHGLG00000007971 and Bckdha

38. HMR_6417, EC 2.3.1.168
   CoA + S-(2-methylpropanoyl)-dihydrolipoamide ⇌ dihydrolipoamide + isobutyryl-CoA  (mitochondria)
   Genes: Dbt
   Evidence: PMID 9665099, 2699399

39. HMR_3751, EC 1.3.8.1, 1.3.99.12
   isobutyryl-CoA + ubiquinone → methacrylyl-CoA + ubiquinol  (mitochondria)
   Genes: Acads or Acadsb
   Evidence: PMID 12855692, 6401712, 6874697, 3597357

40. HMR_3753, EC 4.2.1.17
   H2O + methacrylyl-CoA → 3-hydroxyisobutyryl-CoA  (mitochondria)
   Genes: Hadha and Echs1 and Ehhadh
   Evidence: PMID 10671535, 12467702

41. HMR_3755, EC 3.1.2.4
   3-hydroxyisobutyryl-CoA + H2O → 3-hydroxyisobutyrate + CoA + H+  (mitochondria)
   Genes: Hibch
   Evidence: PMID 11580916, 8188708

42. HMR_6416, EC 1.2.4.4
   3-methyl-2-oxobutyrate + H+ + lipoamide → CO2 + S-(2-methylpropanoyl)-dihydrolipoamide  (mitochondria)
   Genes: Bckdhb and ENSHGLG00000007971 and Bckdha
   Evidence: PMID 11839747, 12387880, 15576032

43. HMR_3792, EC 2.6.1.22, 2.6.1.40
   2-methyl-3-oxopropanoate + glutamate ⇌ AKG + D-3-amino-isobutanoate  (mitochondria)
   Genes: Agxt2 or Abat
   Evidence: PMID 5773299

44. HMR_3778, EC 2.6.1.42
   AKG + isoleucine → 2-oxo-3-methylvalerate + glutamate  (mitochondria)
   Genes: Bcat2
   Evidence: PMID 12234469, 12504794, 8938168, 9681479, 974100

45. HMR_6419, EC 1.2.4.4
   2-oxo-3-methylvalerate + H+ + lipoamide → CO2 + S-(2-methylbutanoyl)-dihydrolipoamide  (mitochondria)
   Genes: Bckdhb and ENSHGLG00000007971 and Bckdha
   Evidence: PMID 11839747, 12387880, 15576032

46. HMR_6420, EC 2.3.1.168
   CoA + S-(2-methylbutanoyl)-dihydrolipoamide → 2-methylbutyryl-CoA + dihydrolipoamide  (mitochondria)
   Genes: Dbt
   Evidence: PMID 1943690

47. HMR_3780, EC 1.2.1.25
   2-oxo-3-methylvalerate + CoA + NAD+ → 2-methylbutyryl-CoA + CO2 + NADH  (mitochondria)
   Genes: Bckdhb and ENSHGLG00000007971 and Bckdha

48. HMR_3765, EC 2.6.1.42, 2.6.1.6
   AKG + leucine → 4-methyl-2-oxopentanoate + glutamate  (mitochondria)
   Genes: Bcat2
   Evidence: PMID 12234469, 12504794, 8938168, 9681479, 974100

49. HMR_6421, EC 1.2.4.4
   4-methyl-2-oxopentanoate + H+ + lipoamide → CO2 + S-(3-methylbutanoyl)-dihydrolipoamide  (mitochondria)
   Genes: Bckdhb and ENSHGLG00000007971 and Bckdha
   Evidence: PMID 11839747, 12387880, 15576032

50. HMR_6422, EC 2.3.1.168
   CoA + S-(3-methylbutanoyl)-dihydrolipoamide → dihydrolipoamide + isovaleryl-CoA  (mitochondria)
   Genes: Dbt
   Evidence: PMID 1943690

51. HMR_3767, EC 1.2.1.25
   4-methyl-2-oxopentanoate + CoA + NAD+ → CO2 + isovaleryl-CoA + NADH  (mitochondria)
   Genes: Bckdhb and ENSHGLG00000007971 and Bckdha

52. HMR_3759, EC 1.2.1.3, 1.2.3.1
   2-methyl-3-oxopropanoate + H2O + NAD+ → 2 H+ + methylmalonate + NADH  (mitochondria)
   Genes: ENSHGLG00000003415 or Aldh9a1 or Aldh3a2 or Aldh7a1 or Aldh2 or Aox1
   Evidence: PMID 10947204, 10989432, 1527093, 16683190, 8120000, 8155713, 8634152, 9787093

53. Methylmalonyl Coenzyme A Decarboxylase, EC 4.1.1.9
   H+ + methylmalonyl-CoA → CO2 + propanoyl-CoA  (cytosol)
   Genes: Mlycd
   Evidence: PMID 12123667, 12955715

54. Methylmalonyl Coenzyme A Decarboxylase, Peroxisomal, EC 4.1.1.9
   H+ + methylmalonyl-CoA → CO2 + propanoyl-CoA  (peroxisome)
   Genes: Mlycd
   Evidence: PMID 12123667, 12955715

55. Glycine N-Acyltransferase, Phenylacetate, EC 2.3.1.13
   glycine + phenylacetyl-CoA → CoA + H+ + Phenylacetylglycine_phacgly  (cytosol)

56. Formation of 3-Hydroxy-3-Methyl-Glutarate
   H2O + HMG-CoA → CoA + H+ + 3-Hydroxy-3-Methyl-Glutarate  (cytosol)
   Evidence: PMID 11755680, 20470824

57. Formation of 3-Methyl-Glutarate
   H+ + NADPH + 3-Methyl-Glutaconate → NADP+ + 3-Methyl-Glutarate  (cytosol)
   Evidence: PMID 20882351, 21050883

58. Formation of 3-Hydroxy-Isovalerate
   H2O + 3-Hydroxyisovaleryl Coenzyme A → CoA + H+ + 3-Hydroxyisovaleric Acid  (mitochondria)
   Evidence: PMID 4684367, 7116632

Subsystem: Valine, leucine, and isoleucine metabolism